Gut microbiome atlas model msp_1993: Lysine biosynthesis
Organism: unclassified Clostridiales 5 (metagenomic species pangenome msp_1993)
10 reactions.
The model file names no subsystems; reactions are grouped by the subsystem or pathway that their identifiers have in BiGG, VMH, KEGG or MetaCyc, so a group may be only a fragment of its pathway.

reaction | equation | compartment | EC | gene rule | PMID
L-2-Aminoadipate:2-oxoglutarate aminotransferase | 2-Oxoglutarate + L-2-Aminoadipate <-> L-Glutamate + 2-Oxoadipate | cytosol | 2.6.1.39 | - | -
Acetyl-L,L-diaminopimelate aminotransferase | 2-Oxoglutarate + N-acetyl-LL-2,6-diaminopimelate <-> L-Glutamate + L-2-Acetamido-6-oxopimelate | cytosol | 2.6.1.- | - | -
N-Succinyl-L-2,6-diaminoheptanedioate:2-ocoglytarate | 2-Oxoglutarate + N-Succinyl-L-2,6-diaminopimelate <-> L-Glutamate + N-Succinyl-L-2-amino-6-oxopimelate | cytosol | 2.6.1.17 | - | -
Acetyl-CoA:L-2,3,4,5-tetrahydrodipicolinate N2-acetyltransferase | H2O + Acetyl-CoA + tetrahydrodipicolinate <-> CoA + L-2-Acetamido-6-oxopimelate | cytosol | 2.3.1.89 | - | -
N6-Acetyl-LL-2,6-diaminoheptanedioate amidohydrolase | H2O + N-acetyl-LL-2,6-diaminopimelate -> Acetate + LL-2,6-Diaminopimelate | cytosol | 3.5.1.47 | - | -
N-Succinyl-LL-2,6-diaminoheptanedioate amidohydrolase | H2O + N-Succinyl-L-2,6-diaminopimelate <-> Succinate + LL-2,6-Diaminopimelate | cytosol | 3.5.1.18 | - | -
LL-2,6-Diaminoheptanedioate 2-epimerase | LL-2,6-Diaminopimelate <-> meso-2,6-Diaminopimelate | cytosol | 5.1.1.7 | - | -
UDP-N-acetylmuramoyl-L-alanyl-D-glutamate:meso-2,6- | ATP + meso-2,6-Diaminopimelate + UDP-N-acetylmuramoyl-L-alanyl-D-glutamate -> ADP + Phosphate + H+ + UDP-N-acetylmuramoyl-L-alanyl-D-gamma-glutamyl-meso-2-6-diaminopimelate | cytosol | 6.3.2.13 | - | -
UDP-N-acetylmuramoyl-L-alanyl-D-glutamyl-meso-2,6- | ATP + Ala-Ala + UDP-N-acetylmuramoyl-L-alanyl-D-gamma-glutamyl-meso-2-6-diaminopimelate -> ADP + Phosphate + H+ + UDP-N-acetylmuramoyl-L-alanyl-D-glutamyl-6-carboxy-L-lysyl-D-alanyl- D-alanine | cytosol | 6.3.2.10, 6.3.2.15 | - | -
2,3,4,5-Tetrahydrodipicolinate:NADP+ oxidoreductase | NADP + tetrahydrodipicolinate <-> NADPH + H+ + Dihydrodipicolinate | cytosol | 1.3.1.26 | - | -